RNA biosynthesis > transcriptional regulation > transcriptional repression > LEUNIG-SEUSS repressor complex > component LUG/LUH
Aquilegia oxysepala, MapMan bin assignment (PLAZA 5.0)

Identifier: 15.5.51.6.1
Parent bin: RNA biosynthesis > transcriptional regulation > transcriptional repression > LEUNIG-SEUSS repressor complex

Genes assigned to this bin (3):
- Aqoxy7G03782
- Aqoxy5G00074
- Aqoxy7G01919
